Lipoic acid metabolism - Mesorhizobium jarvisii
KEGG pathway mjr00785
Organism: Mesorhizobium jarvisii (Prokaryotes > Bacteria > Alphaproteobacteria > Mesorhizobium)
The steps and any description are KEGG's general ones. This genome's genes are matched to them by orthology.
Class: Metabolism > Metabolism of cofactors and vitamins

Pyruvate oxidation, pyruvate => acetyl-CoA (module M00307, complete in this genome)
1. Pyruvate + Thiamin diphosphate => 2-(alpha-Hydroxyethyl)thiamine diphosphate. Pyruvate + Thiamin diphosphate <=> 2-(alpha-Hydroxyethyl)thiamine diphosphate + CO2 (R00014, EC 1.2.4.1). Catalysed by pyruvate dehydrogenase E1 component subunit alpha: pdhA (EB229_23325); pyruvate dehydrogenase E1 component subunit beta: EB229_23320; pyruvate dehydrogenase E1 component: EB229_34570.
2. 2-(alpha-Hydroxyethyl)thiamine diphosphate + Enzyme N6-(lipoyl)lysine <=> [Dihydrolipoyllysine-residue acetyltransferase] S-acetyldihydrolipoyllysine + Thiamin diphosphate (R03270, EC 1.2.4.1). Catalysed by pyruvate dehydrogenase E1 component subunit alpha: pdhA; pyruvate dehydrogenase E1 component subunit beta: EB229_23320; pyruvate dehydrogenase E1 component: EB229_34570.
3. [Dihydrolipoyllysine-residue acetyltransferase] S-acetyldihydrolipoyllysine => Acetyl-CoA + Enzyme N6-(dihydrolipoyl)lysine. Acetyl-CoA + Enzyme N6-(dihydrolipoyl)lysine <=> CoA + [Dihydrolipoyllysine-residue acetyltransferase] S-acetyldihydrolipoyllysine (R02569, EC 2.3.1.12). Catalysed by pyruvate dehydrogenase E2 component (dihydrolipoyllysine-residue acetyltransferase): EB229_07670, EB229_23315.
* Alternative to steps 1-3: Pyruvate => Acetyl-CoA. Pyruvate + CoA + NAD+ <=> Acetyl-CoA + CO2 + NADH + H+ (R00209, EC 1.2.1.104). Catalysed by pyruvate dehydrogenase E1 component subunit alpha: pdhA; pyruvate dehydrogenase E1 component subunit beta: EB229_23320; pyruvate dehydrogenase E1 component: EB229_34570; dihydrolipoyl dehydrogenase: lpdA (EB229_04570), EB229_05230, lpdA (EB229_23300); pyruvate dehydrogenase E2 component (dihydrolipoyllysine-residue acetyltransferase): EB229_07670, EB229_23315.
4. Enzyme N6-(dihydrolipoyl)lysine <=> Enzyme N6-(lipoyl)lysine. Enzyme N6-(dihydrolipoyl)lysine + NAD+ <=> Enzyme N6-(lipoyl)lysine + NADH + H+ (R07618, EC 1.8.1.4). Catalysed by dihydrolipoyl dehydrogenase: lpdA, EB229_05230.

Lipoic acid biosynthesis, plants and bacteria, octanoyl-ACP => dihydrolipoyl-E2/H (module M00881, complete in this genome)
1. Octanoyl-[acp] => [Lipoyl-carrier protein E2]-N6-octanoyl-L-lysine. Octanoyl-[acp] + Lipoyl-carrier protein E2 <=> [Lipoyl-carrier protein E2]-N6-octanoyl-L-lysine + Acyl-carrier protein (R12427, EC 2.3.1.181). Catalysed by lipoyl(octanoyl) transferase: lipB (EB229_19570).
2. [Lipoyl-carrier protein E2]-N6-octanoyl-L-lysine => Enzyme N6-(dihydrolipoyl)lysine. [Lipoyl-carrier protein E2]-N6-octanoyl-L-lysine + [Fe-S] cluster scaffold protein carrying a [4Fe-4S]2+ cluster + 2 S-Adenosyl-L-methionine + 2 Reduced [2Fe-2S] ferredoxin + 8 H+ <=> Enzyme N6-(dihydrolipoyl)lysine + [Fe-S] cluster scaffold protein + 2 Hydrogen sulfide + 4 Fe2+ + 2 L-Methionine + 2 5'-Deoxyadenosine + 2 Oxidized [2Fe-2S] ferredoxin (R12423, EC 2.8.1.8). Catalysed by lipoyl synthase: lipA (EB229_23290).
3. From the substrate of step 1: Octanoyl-[acp] => [Glycine cleavage system H]-N6-octanoyl-L-lysine. Octanoyl-[acp] + Glycine cleavage system H <=> [Glycine cleavage system H]-N6-octanoyl-L-lysine + Acyl-carrier protein (R12428, EC 2.3.1.181). Catalysed by lipoyl(octanoyl) transferase: lipB.
4. [Glycine cleavage system H]-N6-octanoyl-L-lysine => Dihydrolipoylprotein. [Glycine cleavage system H]-N6-octanoyl-L-lysine + [Fe-S] cluster scaffold protein carrying a [4Fe-4S]2+ cluster + 2 S-Adenosyl-L-methionine + 2 Reduced [2Fe-2S] ferredoxin + 8 H+ <=> Dihydrolipoylprotein + [Fe-S] cluster scaffold protein + 2 Hydrogen sulfide + 4 Fe2+ + 2 L-Methionine + 2 5'-Deoxyadenosine + 2 Oxidized [2Fe-2S] ferredoxin (R12424, EC 2.8.1.8). Catalysed by lipoyl synthase: lipA.

Glycine cleavage system (module M00621, complete in this genome)
1. Glycine + Lipoylprotein <=> [Protein]-S8-aminomethyldihydrolipoyllysine + CO2 (R03425, EC 1.4.4.2). Catalysed by glycine cleavage system P protein (glycine dehydrogenase): gcvP (EB229_21225).
2. [Protein]-S8-aminomethyldihydrolipoyllysine + Tetrahydrofolate <=> Dihydrolipoylprotein + 5,10-Methylenetetrahydrofolate + Ammonia (R04125, EC 2.1.2.10). Catalysed by glycine cleavage system T protein (aminomethyltransferase): EB229_03445, gcvT (EB229_21235).
3. Dihydrolipoylprotein <=> Lipoylprotein. Dihydrolipoylprotein + NAD+ <=> Lipoylprotein + NADH + H+ (R03815, EC 1.8.1.4). Catalysed by dihydrolipoyl dehydrogenase: lpdA, EB229_05230.
4. From the substrate of step 2: Glycine + Tetrahydrofolate => Ammonia + 5,10-Methylenetetrahydrofolate. Glycine + Tetrahydrofolate + NAD+ <=> 5,10-Methylenetetrahydrofolate + Ammonia + CO2 + NADH + H+ (R01221, EC 1.4.1.27). Catalysed by glycine cleavage system P protein (glycine dehydrogenase): gcvP; dihydrolipoyl dehydrogenase: lpdA, EB229_05230; glycine cleavage system T protein (aminomethyltransferase): EB229_03445, gcvT; glycine cleavage system H protein: gcvH (EB229_21230).

Further reactions
* Links Enzyme N6-(dihydrolipoyl)lysine + 2-Methylpropanoyl-CoA and [Dihydrolipoyllysine-residue (2-methylpropanoyl)transferase] S-(2-methylpropanoyl)dihydrolipoyllysine. 2-Methylpropanoyl-CoA + Enzyme N6-(dihydrolipoyl)lysine <=> CoA + [Dihydrolipoyllysine-residue (2-methylpropanoyl)transferase] S-(2-methylpropanoyl)dihydrolipoyllysine (R02662, EC 2.3.1.168). Catalysed by 2-oxoisovalerate dehydrogenase E2 component (dihydrolipoyl transacylase): EB229_04565.
* Links Enzyme N6-(dihydrolipoyl)lysine + (S)-2-Methylbutanoyl-CoA and [Dihydrolipoyllysine-residue (2-methylpropanoyl)transferase] S-(2-methylbutanoyl)dihydrolipoyllysine. (S)-2-Methylbutanoyl-CoA + Enzyme N6-(dihydrolipoyl)lysine <=> CoA + [Dihydrolipoyllysine-residue (2-methylpropanoyl)transferase] S-(2-methylbutanoyl)dihydrolipoyllysine (R03174, EC 2.3.1.168). Catalysed by 2-oxoisovalerate dehydrogenase E2 component (dihydrolipoyl transacylase): EB229_04565.
* Links Enzyme N6-(dihydrolipoyl)lysine + 3-Methylbutanoyl-CoA and [Dihydrolipoyllysine-residue (2-methylpropanoyl)transferase] S-(3-methylbutanoyl)dihydrolipoyllysine. 3-Methylbutanoyl-CoA + Enzyme N6-(dihydrolipoyl)lysine <=> CoA + [Dihydrolipoyllysine-residue (2-methylpropanoyl)transferase] S-(3-methylbutanoyl)dihydrolipoyllysine (R04097, EC 2.3.1.168). Catalysed by 2-oxoisovalerate dehydrogenase E2 component (dihydrolipoyl transacylase): EB229_04565.
* 2-Oxoglutarate + Thiamin diphosphate => 3-Carboxy-1-hydroxypropyl-ThPP. 2-Oxoglutarate + Thiamin diphosphate <=> 3-Carboxy-1-hydroxypropyl-ThPP + CO2 (R00621, EC 1.2.4.2). Catalysed by 2-oxoglutarate dehydrogenase E1 component: EB229_05210.
* 3-Carboxy-1-hydroxypropyl-ThPP + Enzyme N6-(lipoyl)lysine <=> [Dihydrolipoyllysine-residue succinyltransferase] S-succinyldihydrolipoyllysine + Thiamin diphosphate (R03316, EC 1.2.4.2). Catalysed by 2-oxoglutarate dehydrogenase E1 component: EB229_05210.
* Links Thiamin diphosphate + 3-Methyl-2-oxobutanoic acid and 2-Methyl-1-hydroxypropyl-ThPP. 3-Methyl-2-oxobutanoic acid + Thiamin diphosphate <=> 2-Methyl-1-hydroxypropyl-ThPP + CO2 (R07599, EC 1.2.4.4). Catalysed by 2-oxoisovalerate dehydrogenase E1 component subunit alpha: EB229_04555; 2-oxoisovalerate dehydrogenase E1 component subunit beta: EB229_04560; 2-oxoisovalerate dehydrogenase E1 component: EB229_02550.
* Links 2-Methyl-1-hydroxypropyl-ThPP + Enzyme N6-(lipoyl)lysine and Thiamin diphosphate + [Dihydrolipoyllysine-residue (2-methylpropanoyl)transferase] S-(2-methylpropanoyl)dihydrolipoyllysine. 2-Methyl-1-hydroxypropyl-ThPP + Enzyme N6-(lipoyl)lysine <=> [Dihydrolipoyllysine-residue (2-methylpropanoyl)transferase] S-(2-methylpropanoyl)dihydrolipoyllysine + Thiamin diphosphate (R07600, EC 1.2.4.4). Catalysed by 2-oxoisovalerate dehydrogenase E1 component subunit alpha: EB229_04555; 2-oxoisovalerate dehydrogenase E1 component subunit beta: EB229_04560; 2-oxoisovalerate dehydrogenase E1 component: EB229_02550.
* Links Thiamin diphosphate + 4-Methyl-2-oxopentanoate and 3-Methyl-1-hydroxybutyl-ThPP. 4-Methyl-2-oxopentanoate + Thiamin diphosphate <=> 3-Methyl-1-hydroxybutyl-ThPP + CO2 (R07601, EC 1.2.4.4). Catalysed by 2-oxoisovalerate dehydrogenase E1 component subunit alpha: EB229_04555; 2-oxoisovalerate dehydrogenase E1 component subunit beta: EB229_04560; 2-oxoisovalerate dehydrogenase E1 component: EB229_02550.
* Links 3-Methyl-1-hydroxybutyl-ThPP + Enzyme N6-(lipoyl)lysine and Thiamin diphosphate + [Dihydrolipoyllysine-residue (2-methylpropanoyl)transferase] S-(3-methylbutanoyl)dihydrolipoyllysine. 3-Methyl-1-hydroxybutyl-ThPP + Enzyme N6-(lipoyl)lysine <=> [Dihydrolipoyllysine-residue (2-methylpropanoyl)transferase] S-(3-methylbutanoyl)dihydrolipoyllysine + Thiamin diphosphate (R07602, EC 1.2.4.4). Catalysed by 2-oxoisovalerate dehydrogenase E1 component subunit alpha: EB229_04555; 2-oxoisovalerate dehydrogenase E1 component subunit beta: EB229_04560; 2-oxoisovalerate dehydrogenase E1 component: EB229_02550.
* Links Thiamin diphosphate + (S)-3-Methyl-2-oxopentanoic acid and 2-Methyl-1-hydroxybutyl-ThPP. (S)-3-Methyl-2-oxopentanoic acid + Thiamin diphosphate <=> 2-Methyl-1-hydroxybutyl-ThPP + CO2 (R07603, EC 1.2.4.4). Catalysed by 2-oxoisovalerate dehydrogenase E1 component subunit alpha: EB229_04555; 2-oxoisovalerate dehydrogenase E1 component subunit beta: EB229_04560; 2-oxoisovalerate dehydrogenase E1 component: EB229_02550.
* Links 2-Methyl-1-hydroxybutyl-ThPP + Enzyme N6-(lipoyl)lysine and Thiamin diphosphate + [Dihydrolipoyllysine-residue (2-methylpropanoyl)transferase] S-(2-methylbutanoyl)dihydrolipoyllysine. 2-Methyl-1-hydroxybutyl-ThPP + Enzyme N6-(lipoyl)lysine <=> [Dihydrolipoyllysine-residue (2-methylpropanoyl)transferase] S-(2-methylbutanoyl)dihydrolipoyllysine + Thiamin diphosphate (R07604, EC 1.2.4.4). Catalysed by 2-oxoisovalerate dehydrogenase E1 component subunit alpha: EB229_04555; 2-oxoisovalerate dehydrogenase E1 component subunit beta: EB229_04560; 2-oxoisovalerate dehydrogenase E1 component: EB229_02550.
* [Dihydrolipoyllysine-residue succinyltransferase] S-glutaryldihydrolipoyllysine => Enzyme N6-(dihydrolipoyl)lysine + Glutaryl-CoA. Glutaryl-CoA + Enzyme N6-(dihydrolipoyl)lysine <=> CoA + [Dihydrolipoyllysine-residue succinyltransferase] S-glutaryldihydrolipoyllysine (R02571, EC 2.3.1.61). Catalysed by 2-oxoglutarate dehydrogenase E2 component (dihydrolipoamide succinyltransferase): odhB (EB229_05215).
* [Dihydrolipoyllysine-residue succinyltransferase] S-succinyldihydrolipoyllysine => Succinyl-CoA + Enzyme N6-(dihydrolipoyl)lysine. Succinyl-CoA + Enzyme N6-(dihydrolipoyl)lysine <=> CoA + [Dihydrolipoyllysine-residue succinyltransferase] S-succinyldihydrolipoyllysine (R02570, EC 2.3.1.61). Catalysed by 2-oxoglutarate dehydrogenase E2 component (dihydrolipoamide succinyltransferase): odhB.

Modules complete in this genome
* Glycine cleavage system (M00621)
* Pyruvate oxidation, pyruvate => acetyl-CoA (M00307)
* Lipoic acid biosynthesis, plants and bacteria, octanoyl-ACP => dihydrolipoyl-E2/H (M00881)
